MapMan bin: Chromatin organisation > post-translational histone modification > PRC1 bifunctional histone ubiquitination and methylation reader complex > core components
Species: Elaeis guineensis
Database: MapMan bin assignment (PLAZA 5.0)
Identifier: 12.3.6.1
Parent bin: Chromatin organisation > post-translational histone modification > PRC1 bifunctional histone ubiquitination and methylation reader complex
Child terms with annotated genes: Chromatin organisation > post-translational histone modification > PRC1 bifunctional histone ubiquitination and methylation reader complex > core components > modification writer component BMI1 (4); Chromatin organisation > post-translational histone modification > PRC1 bifunctional histone ubiquitination and methylation reader complex > core components > modification writer component RING1 (2); Chromatin organisation > post-translational histone modification > PRC1 bifunctional histone ubiquitination and methylation reader complex > core components > regulatory component EMF1 (5); Chromatin organisation > post-translational histone modification > PRC1 bifunctional histone ubiquitination and methylation reader complex > core components > LHP1-regulatory component ELP1 (1)

Chromatin organisation > post-translational histone modification > PRC1 bifunctional histone ubiquitination and methylation reader complex > core components > modification writer component BMI1 (4):
p5.00_sc00074_p0040, p5.00_sc00145_p0011, p5.00_sc00127_p0058, p5.00_sc00072_p0046

Chromatin organisation > post-translational histone modification > PRC1 bifunctional histone ubiquitination and methylation reader complex > core components > modification writer component RING1 (2):
p5.00_sc00038_p0017, p5.00_sc01292_p0001

Chromatin organisation > post-translational histone modification > PRC1 bifunctional histone ubiquitination and methylation reader complex > core components > regulatory component EMF1 (5):
- p5.00_sc00050_p0138
- p5.00_sc00116_p0081
- p5.00_sc00116_p0082
- p5.00_sc00001_p0421
- p5.00_sc00065_p0107

Chromatin organisation > post-translational histone modification > PRC1 bifunctional histone ubiquitination and methylation reader complex > core components > LHP1-regulatory component ELP1 (1):
- p5.00_sc00044_p0126
